Tetrahydrofolate interconversion in Azotobacter chroococcum NCIMB 8003

Class: One-carbon metabolism. Proteins placed by automatic annotation (unreviewed entries).

Member: glycine hydroxymethyltransferase (EC 2.1.2.1). Genes: glyA (Achr_9460, A0A0C4WGW8)
  (6R)-5,10-methylene-5,6,7,8-tetrahydrofolate + glycine + H2O = (6S)-5,6,7,8-tetrahydrofolate + L-serine [RHEA:15481]
Member: methylenetetrahydrofolate reductase (NADH) (EC 1.5.1.54); methylenetetrahydrofolate reductase [NAD(P)H] (EC 1.5.1.20). Genes: metF (Achr_38180, A0A0C4WU03)
  (6S)-5-methyl-5,6,7,8-tetrahydrofolate + NAD(+) = (6R)-5,10-methylene-5,6,7,8-tetrahydrofolate + NADH + H(+) [RHEA:19821]
Member: methenyltetrahydrofolate cyclohydrolase (EC 3.5.4.9); methylenetetrahydrofolate dehydrogenase (NADP(+)) (EC 1.5.1.5). Genes: folD (Achr_23010, A0A0C4WMR6)
  (6R)-5,10-methenyltetrahydrofolate + H2O = (6R)-10-formyltetrahydrofolate + H(+) [RHEA:23700]
  (6R)-5,10-methylene-5,6,7,8-tetrahydrofolate + NADP(+) = (6R)-5,10-methenyltetrahydrofolate + NADPH [RHEA:22812]
